Cell wall organisation > hemicellulose > xylan > biosynthesis > glucuronosyltransferase activities
Capsicum annuum, MapMan bin assignment (PLAZA 5.0)

Identifier: 21.2.2.1.2
Parent bin: Cell wall organisation > hemicellulose > xylan > biosynthesis
Child terms with annotated genes: Cell wall organisation > hemicellulose > xylan > biosynthesis > glucuronosyltransferase activities > glucuronosyltransferase (GUX) (9); Cell wall organisation > hemicellulose > xylan > biosynthesis > glucuronosyltransferase activities > glucuronoxylan glucuronosyltransferase (IRX7) (1)

Cell wall organisation > hemicellulose > xylan > biosynthesis > glucuronosyltransferase activities > glucuronosyltransferase (GUX) (9):
- CAN.G1034.6
- CAN.G1034.7
- CAN.G1034.8
- CAN.G1518.9
- CAN.G267.5
- CAN.G371.11
- CAN.G371.12
- CAN.G371.13
- CAN.G744.16

Cell wall organisation > hemicellulose > xylan > biosynthesis > glucuronosyltransferase activities > glucuronoxylan glucuronosyltransferase (IRX7) (1):
CAN.G546.32
